One subsystem of EMBL GEMs Streptomyces leeuwenhoekii C34 DSM 42122 NRRL B 24963, a genome-scale metabolic model of Streptomyces leeuwenhoekii C34 DSM 42122 NRRL B 24963: 7 reactions and 7 genes.
The model file names no subsystems; reactions are grouped by the subsystem or pathway that their identifiers have in BiGG, VMH, KEGG or MetaCyc, so a group may be only a fragment of its pathway.

reaction | equation | compartment | EC | gene rule | PMID
Allantoinase | Allantoin + H2O → Allantoate + H+ | cytosol | 3.5.2.5 | WP_029380848.1 or WP_029381506.1 | -
GLYCL 2 | CO2 + 5,10-Methylenetetrahydrofolate + NADH + Ammonium → Glycine + NAD+ + 5,6,7,8-Tetrahydrofolate | cytosol | 2.1.2.10 | WP_029381998.1 | -
Carboxylic acid dissociation | CO2 + H2O ⇌ Carbonic acid | cytosol | - | WP_029382555.1 or WP_029387635.1 or WP_099053738.1 | -
Nitrate reductase (Ubiquinol-8) | Ubiquinol-8 [cytosol] + Nitrate [periplasm] → Ubiquinone-8 [cytosol] + H2O [periplasm] + Nitrite [periplasm] | several | - | - | -
Nitric oxide dioxygenase | NADH + 2 Nitric oxide + 2 O2 → H+ + NAD+ + 2 Nitrate | cytosol | 1.14.12.17 | WP_029387241.1 | -
Nitric oxide dioxygenase | NADPH + 2 Nitric oxide + 2 O2 → H+ + NADP+ + 2 Nitrate | cytosol | 1.14.12.17 | WP_029387241.1 | -
Ureidoglycolate hydrolase | 2 H+ + H2O + (-)-Ureidoglycolate → CO2 + Glyoxylate + 2 Ammonium | cytosol | 3.5.3.19 | - | -

Genes: WP_029380848.1, WP_029381506.1, WP_029381998.1, WP_029382555.1, WP_029387635.1, WP_099053738.1, WP_029387241.1

Subsystem: Nitrogen metabolism